GMP biosynthesis via salvage pathway in Vibrio celticus

Class: Purine metabolism. Proteins placed by automatic annotation (unreviewed entries).

Sub-pathway: GMP from guanine
Step 1 of 1: hypoxanthine phosphoribosyltransferase (EC 2.4.2.8); xanthine phosphoribosyltransferase (EC 2.4.2.22). Genes: gpt (VCE7224_04149, A0A1C3JJU9)
  IMP + diphosphate = hypoxanthine + 5-phospho-alpha-D-ribose 1-diphosphate [RHEA:17973]
  GMP + diphosphate = guanine + 5-phospho-alpha-D-ribose 1-diphosphate [RHEA:25424]
  XMP + diphosphate = xanthine + 5-phospho-alpha-D-ribose 1-diphosphate [RHEA:10800]

Not placed at a step:
Member: inosine kinase (EC 2.7.1.73). Genes: gsk_1 (VCE7224_00364, A0A1C3J928), gsk_2 (VCE7224_00927, A0A1C3JAS8)
  guanosine + ATP = GMP + ADP + H(+) [RHEA:27710]
  inosine + ATP = IMP + ADP + H(+) [RHEA:21140]
